Ubiquinone biosynthesis in Dromaius novaehollandiae

Class: Cofactor biosynthesis. Proteins placed by automatic annotation (unreviewed entries).

Member: 2-methoxy-6-polyprenyl-1,4-benzoquinol methylase (EC 2.1.1.201). Genes: COQ5 (A0A8C4JRB8)
  a 2-methoxy-6-(all-trans-polyprenyl)benzene-1,4-diol + S-adenosyl-L-methionine = a 5-methoxy-2-methyl-3-(all-trans-polyprenyl)benzene-1,4-diol + S-adenosyl-L-homocysteine + H(+) [RHEA:28286]
Member: 4-hydroxybenzoate polyprenyltransferase (EC 2.5.1.39). Genes: COQ2 (A0A8C4IZG7)
  an all-trans-polyprenyl diphosphate + 4-hydroxybenzoate = a 4-hydroxy-3-(all-trans-polyprenyl)benzoate + diphosphate [RHEA:44504]
  all-trans-decaprenyl diphosphate + 4-hydroxybenzoate = 4-hydroxy-3-(all-trans-decaprenyl)benzoate + diphosphate [RHEA:44564]
  all-trans-nonaprenyl diphosphate + 4-hydroxybenzoate = 4-hydroxy-3-(all-trans-nonaprenyl)benzoate + diphosphate [RHEA:17709]
Member: 4-hydroxybenzoate polyprenyltransferase (EC 2.5.1.39). Genes: UBIAD1 (A0A8C4KKD9)
  all-trans-decaprenyl diphosphate + 4-hydroxybenzoate = 4-hydroxy-3-(all-trans-decaprenyl)benzoate + diphosphate [RHEA:44564]
  menadiol + (2E,6E,10E)-geranylgeranyl diphosphate = menaquinol-4 + diphosphate [RHEA:74083]
Member: 3-demethoxyubiquinol 3-hydroxylase (EC 1.14.99.60). Genes: COQ7 (A0A8C4KF49)
  a 5-methoxy-2-methyl-3-(all-trans-polyprenyl)benzene-1,4-diol + AH2 + O2 = a 3-demethylubiquinol + A + H2O [RHEA:50908]
Member: 4-hydroxy-3-methoxy-5-polyprenylbenzoate decarboxylase (EC 4.1.1.130). Genes: COQ4 (A0A8C4J7T8)
  a 4-hydroxy-3-methoxy-5-(all-trans-polyprenyl)benzoate + H(+) = a 2-methoxy-6-(all-trans-polyprenyl)phenol + CO2 [RHEA:81179]
Member: 4-hydroxy-3-polyprenylbenzoate 5-hydroxylase (EC 1.14.15.45); 2-methoxy-6-polyprenylphenol 4-hydroxylase (EC 1.14.15.46). Genes: COQ6 (A0A8C4J0M9)
  a 4-hydroxy-3-(all-trans-polyprenyl)benzoate + 2 reduced [2Fe-2S]-[ferredoxin] + O2 + 2 H(+) = a 3,4-dihydroxy-5-(all-trans-polyprenyl)benzoate + 2 oxidized [2Fe-2S]-[ferredoxin] + H2O [RHEA:81195]
  a 2-methoxy-6-(all-trans-polyprenyl)phenol + 2 reduced [2Fe-2S]-[ferredoxin] + O2 + 2 H(+) = a 2-methoxy-6-(all-trans-polyprenyl)benzene-1,4-diol + 2 oxidized [2Fe-2S]-[ferredoxin] + H2O [RHEA:81183]
Other members. Genes: ENSDNVG00000013786.1 (A0A8C4KB75), ENSDNVG00000015692.1 (A0A8C4KID2)
